Asparagine biosynthesis in Dermabacter vaginalis AD1-86

Genome GCF_001678905.1 (Actinomycetota); 1 of 2 orthologous groups present.

- AsnB, Asparagine synthetase B (glutamine-hydrolyzing) (COG0367; EC 6.3.5.4): DAD186_RS05495 (WP_065247837.1, 796 aa)
Not found in this genome: AsnA (COG2502)
